Organism: Theobroma cacao
Source: CocoaCyc enzyme list, placed on PMN pathways by enzyme name (computationally predicted pathway/genome database)

Reactions in order:
1. NAD(P)H + 2-oxoglutarate + ammonium + H+ <=> NAD(P)+ + H2O + L-glutamate (EC 1.4.1.3)
   enzyme: glutamate dehydrogenase, encoded by Thecc.06G107800, Thecc.03G240600, Thecc.03G240700, Thecc.03G145200, Thecc.05G294600
2. L-glutamate + ATP => γ-L-glutamyl 5-phosphate + ADP (EC 2.7.2.11)
   enzyme: glutamate 5-kinase, encoded by Thecc.10G034600, Thecc.05G032200
3. γ-L-glutamyl 5-phosphate + NADPH + H+ => L-glutamate 5-semialdehyde + phosphate + NADP+ (EC 1.2.1.41)
   enzyme: glutamate-5-semialdehyde dehydrogenase, encoded by Thecc.10G034600, Thecc.05G032200
4. L-glutamate + L-glutamate 5-semialdehyde => L-ornithine + 2-oxoglutarate (EC 2.6.1.13)
   enzyme: ornithine aminotransferase, encoded by Thecc.06G147800

Genes (8): Thecc.06G107800, Thecc.03G240600, Thecc.03G240700, Thecc.03G145200, Thecc.05G294600, Thecc.10G034600, Thecc.05G032200, Thecc.06G147800

The pathway described above is: L-ornithine biosynthesis II

Identifier: ARGININE-SYN4-PWY
Pathway class: L-Ornithine Biosynthesis
Evidence in the reference record: computational

Summary (from the reference record of this pathway):
General Background L-ornithine is an amino acid, but it is not a component of proteins nor is it coded for by DNA. In mammals, it plays a role in the urea cycle for the disposal of ammonia where it is synthesized from L-arginine by arginase 1. It is also a precursor of L-arginine synthesis in the urea cycle and nitric oxide biosynthesis II (mammals). The initial steps of ornithine biosynthesis in lower organisms proceeds either via N acetylated intermediates or the use of a dedicated carrier protein to protect the intermediates. This is presumed to prevent the spontaneous cyclization of glutamate derivatives, which leads to proline biosynthesis [PMID 12633501]. Indeed in mammals, L-glutamate-5-semialdehyde can spontaneously cyclize to (S)-1-pyrroline-5-carboxylate, an intermediate in L-proline biosynthesis I. In lower organisms that lack the nitric oxide biosynthesis II (mammals) and urea cycle, ornithine participates in the de novo biosynthesis of L-arginine. About this Pathway This pathway describes the de novo biosynthesis of L-ornithine from 2-oxoglutarate which occurs in the mitochondria. L-glutamate is formed from 2-oxoglutarate within the mitochondrial matrix by the mitochondrial glutamate dehydrogenases [PMID 8207021]. L-glutamate is then converted to L-glutamate-5-semialdehyde by mitochondrial δ-1-pyrroline-5-carboxylate synthase [PMID 8761662]. The conversion of L-glutamate-5-semialdehyde to L-ornithine occurs within the mitochondrial lumen by ornithine aminotransferase [PMID 2507357]. At this point, L-ornithine can enter either nitric oxide biosynthesis II (mammals) or urea cycle to synthesize L-arginine.
